MapMan bin: Protein biosynthesis > organelle machinery > plastidial ribosome > large ribosomal subunit proteome > component psRPL34
Species: Cucumis sativus L.
Database: MapMan bin assignment (PLAZA 5.0)
Identifier: 17.7.2.1.29
Parent bin: Protein biosynthesis > organelle machinery > plastidial ribosome > large ribosomal subunit proteome

Genes assigned to this bin (1):
- CsaV3_6G050830
